Pyrimidine metabolism in Streptomyces katrae S3
Subsystem of EMBL GEMs Streptomyces katrae S3, a genome-scale metabolic model of Streptomyces katrae S3. It holds 4 reactions and 3 genes.
The model file names no subsystems; reactions are grouped by the subsystem or pathway that their identifiers have in BiGG, VMH, KEGG or MetaCyc, so a group may be only a fragment of its pathway.

1. DCTP deaminase, EC 3.5.4.13
   CTP + H+ + H2O → Ammonium + UTP  (cytosol)
   Genes: WP_007265045.1

2. ITP:cytidine 5'-phosphotransferase, EC 2.7.1.48
   Cytidine + ITP → CMP + H+ + IDP  (cytosol)
   Genes: WP_079423236.1

3. Thymidylate synthase (FAD dependent), EC 2.1.1.148
   DUMP + H+ + 5,10-Methylenetetrahydrofolate + NADPH → DTMP + NADP+ + 5,6,7,8-Tetrahydrofolate  (cytosol)
   Genes: WP_045946033.1

4. Uridine kinase (ITP:Uridine), EC 2.7.1.48
   ITP + Uridine → H+ + IDP + UMP  (cytosol)
   Genes: WP_079423236.1

Genes: WP_007265045.1, WP_079423236.1, WP_045946033.1